GDP-alpha-D-mannose biosynthesis in Manacus vitellinus

Class: Nucleotide-sugar biosynthesis. Proteins placed by automatic annotation (unreviewed entries).

Sub-pathway: alpha-D-mannose 1-phosphate from D-fructose 6-phosphate
Step 1 of 2: mannose-6-phosphate isomerase (EC 5.3.1.8). Genes: N305_10621 (A0A093RZR3)
  D-mannose 6-phosphate = D-fructose 6-phosphate [RHEA:12356]
Step 2 of 2: phosphomannomutase (EC 5.4.2.8). Genes: N305_02908 (A0A093PQT7), N305_13980 (A0A093QEB7)
  alpha-D-mannose 1-phosphate = D-mannose 6-phosphate [RHEA:11140]
